Organism: Chlamydomonas reinhardtii
Source: MapMan bin assignment (PLAZA 5.0)

MLH1-PMS1 heterodimer (2):
CHLRE_01g036050v5, CHLRE_04g227000v5

MapMan bin: DNA damage response > mismatch repair (MMR)
Identifier: 14.7
Parent bin: DNA damage response
Child terms with annotated genes: DNA damage response > mismatch repair (MMR) > MLH1-PMS1 heterodimer (2)
